N(7)-methylguanine-tRNA biosynthesis in Oryzias melastigma

Class: tRNA modification. Proteins placed by automatic annotation (unreviewed entries).

Member: tRNA (guanine(46)-N(7))-methyltransferase (EC 2.1.1.33). Genes: METTL1 (A0A3B3DYF3)
  guanosine(46) in tRNA + S-adenosyl-L-methionine = N(7)-methylguanosine(46) in tRNA + S-adenosyl-L-homocysteine [RHEA:42708]
Other members. Genes: ENSOMEG00000016985.1 (A0A3B3CCP8)
